Glutathione metabolism - Pedobacter ginsengisoli
KEGG pathway pgs00480
Organism: Pedobacter ginsengisoli (Prokaryotes > Bacteria > Bacteroidota > Pedobacter)
Derived from the reference map by orthology, which does not show that the pathway is active here.
Only part of this genome's gene assignments is listed here.
Class: Metabolism > Metabolism of other amino acids

Reactions:
  L-Glutamate => gamma-L-Glutamyl-L-cysteine. ATP + L-Glutamate + L-Cysteine <=> ADP + Orthophosphate + gamma-L-Glutamyl-L-cysteine (R00894, EC 6.3.2.2). Catalysed by glutamate---cysteine ligase / carboxylate-amine ligase: CPT03_17300.
  Glutathione => Glutathione disulfide. Hydrogen peroxide + 2 Glutathione <=> Glutathione disulfide + 2 H2O (R00274, EC 1.11.1.9). Catalysed by glutathione peroxidase: CPT03_00445, CPT03_07845.
  Glutathione => Cys-Gly + L-Glutamate. Glutathione + H2O <=> Cys-Gly + L-Glutamate (R00494, EC 3.4.19.13). Catalysed by gamma-glutamyltranspeptidase / glutathione hydrolase: ggt (CPT03_15880).
  Cys-Gly => Glycine + L-Cysteine. Cys-Gly + H2O <=> L-Cysteine + Glycine (R00899, EC 3.4.11.2). Catalysed by aminopeptidase N: CPT03_01270, CPT03_11670.
  Glutathione + L-Amino acid => (5-L-Glutamyl)-L-amino acid + Cys-Gly. Glutathione + L-Amino acid <=> Cys-Gly + (5-L-Glutamyl)-L-amino acid (R01262, EC 2.3.2.2). Catalysed by gamma-glutamyltranspeptidase / glutathione hydrolase: ggt.
  R-S-Glutathione => R-S-Cysteinylglycine + L-Glutamate. R-S-Glutathione + H2O <=> R-S-Cysteinylglycine + L-Glutamate (R03916, EC 2.3.2.2). Catalysed by gamma-glutamyltranspeptidase / glutathione hydrolase: ggt.
  R-S-Cysteinylglycine => S-Substituted L-cysteine + Glycine. R-S-Cysteinylglycine + H2O <=> S-Substituted L-cysteine + Glycine (R04951, EC 3.4.11.2). Catalysed by aminopeptidase N: CPT03_01270, CPT03_11670.
  NADP+ => NADPH. Isocitrate + NADP+ <=> 2-Oxoglutarate + CO2 + NADPH + H+ (R00267, EC 1.1.1.42). Catalysed by isocitrate dehydrogenase: CPT03_21735.
  NADP+ => NADPH. 6-Phospho-D-gluconate + NADP+ <=> D-Ribulose 5-phosphate + CO2 + NADPH + H+ (R01528, EC 1.1.1.44). Catalysed by 6-phosphogluconate dehydrogenase: CPT03_10080.
  NADP+ => NADPH. beta-D-Glucose 6-phosphate + NADP+ <=> D-Glucono-1,5-lactone 6-phosphate + NADPH + H+ (R02736, EC 1.1.1.363, 1.1.1.49). Catalysed by glucose-6-phosphate 1-dehydrogenase: zwf (CPT03_10085).
